EMBL GEMs Thermaerobacter marianensis DSM 12885: Alanine and Aspartate Metabolism
Organism: Thermaerobacter marianensis DSM 12885
4 reactions and 9 genes.
The model file names no subsystems; reactions are grouped by the subsystem or pathway that their identifiers have in BiGG, VMH, KEGG or MetaCyc, so a group may be only a fragment of its pathway.

- L-Alanine <=> D-Alanine in the cytosol. Alanine racemase (EC 5.1.1.1), encoded by WP_013494691.1 or WP_013494952.1.
- L-Aspartate + ATP + L-Glutamine + H2O => AMP + L-Asparagine + L-Glutamate + H+ + Diphosphate in the cytosol. Asparagine synthase (glutamine-hydrolysing) (EC 6.3.5.4), encoded by WP_013494998.1 or WP_013495053.1 or WP_013495838.1.
- 2-Oxoglutarate + L-Aspartate <=> L-Glutamate + Oxaloacetate in the cytosol. Aspartate transaminase (EC 2.6.1.1), encoded by WP_013494781.1 or WP_013495141.1 or WP_013495329.1.
- L-Alanine + Oxaloacetate <=> L-Aspartate + Pyruvate in the cytosol. E L-alanine-alpha-keto acid aminotransferase (EC 2.6.1.12), encoded by WP_013494942.1.

Genes: WP_013494691.1, WP_013494952.1, WP_013494998.1, WP_013495053.1, WP_013495838.1, WP_013494781.1, WP_013495141.1, WP_013495329.1, WP_013494942.1